One subsystem of EMBL GEMs Desulfomicrobium escambiense DSM 10707, a genome-scale metabolic model of Desulfomicrobium escambiense DSM 10707: 23 reactions and 23 genes.
The model file names no subsystems; reactions are grouped by the subsystem or pathway that their identifiers have in BiGG, VMH, KEGG or MetaCyc, so a group may be only a fragment of its pathway.

- L-Aspartate + GTP + IMP => N6-(1,2-Dicarboxyethyl)-AMP + GDP + 2 H+ + Phosphate in the cytosol. Adenylosuccinate synthase (EC 6.3.4.4), encoded by WP_028576237.1.
- N6-(1,2-Dicarboxyethyl)-AMP <=> AMP + Fumarate in the cytosol. Adenylsuccinate lyase (EC 4.3.2.2), encoded by WP_028576354.1.
- (S)-2-[5-Amino-1-(5-phospho-D-ribosyl)imidazole-4-carboxamido]succinate <=> 5-Amino-1-(5-Phospho-D-ribosyl)imidazole-4-carboxamide + Fumarate in the cytosol. Adenylosuccinate lyase (EC 4.3.2.2), encoded by WP_028576354.1.
- 10-Formyltetrahydrofolate + 5-Amino-1-(5-Phospho-D-ribosyl)imidazole-4-carboxamide <=> 5-Formamido-1-(5-phospho-D-ribosyl)imidazole-4-carboxamide + 5,6,7,8-Tetrahydrofolate in the cytosol. Phosphoribosylaminoimidazolecarboxamide formyltransferase (EC 2.1.2.3), encoded by WP_028576243.1.
- H2O + IMP <=> 5-Formamido-1-(5-phospho-D-ribosyl)imidazole-4-carboxamide in the cytosol. IMP cyclohydrolase (EC 3.5.4.10), encoded by WP_028576243.1.
- 10-Formyltetrahydrofolate + N1-(5-Phospho-D-ribosyl)glycinamide <=> N2-Formyl-N1-(5-phospho-D-ribosyl)glycinamide + H+ + 5,6,7,8-Tetrahydrofolate in the cytosol. Phosphoribosylglycinamide formyltransferase (EC 2.1.2.2), encoded by WP_028577070.1.
- ATP + N2-Formyl-N1-(5-phospho-D-ribosyl)glycinamide + L-Glutamine + H2O => ADP + 2-(Formamido)-N1-(5-phospho-D-ribosyl)acetamidine + L-Glutamate + H+ + Phosphate in the cytosol. Phosphoribosylformylglycinamidine synthase (EC 6.3.5.3), encoded by WP_028576231.1 and WP_028578437.1.
- ATP + 2-(Formamido)-N1-(5-phospho-D-ribosyl)acetamidine => ADP + 5-amino-1-(5-phospho-D-ribosyl)imidazole + 2 H+ + Phosphate in the cytosol. Phosphoribosylaminoimidazole synthase (EC 6.3.3.1), encoded by WP_028577146.1.
- 5-amino-1-(5-phospho-D-ribosyl)imidazole + ATP + Bicarbonate => 5-phosphoribosyl-5-carboxyaminoimidazole + ADP + H+ + Phosphate in the cytosol. Phosphoribosylaminoimidazole carboxylase (EC 6.3.4.18), encoded by WP_028578088.1.
- 5-amino-1-(5-phospho-D-ribosyl)imidazole-4-carboxylate <=> 5-phosphoribosyl-5-carboxyaminoimidazole in the cytosol. Phosphoribosylaminoimidazole carboxylase (mutase rxn) (EC 5.4.99.18), encoded by WP_028577993.1 or WP_028578088.1.
- L-Aspartate + Carbamoyl phosphate => N-Carbamoyl-L-aspartate + H+ + Phosphate in the cytosol. Aspartate carbamoyltransferase (EC 2.1.3.2), encoded by WP_028576346.1.
- (S)-Dihydroorotate + H2O <=> N-Carbamoyl-L-aspartate + H+ in the cytosol. Dihydroorotase (EC 3.5.2.3), encoded by WP_028576040.1 or WP_028576345.1.
- ATP + L-Glutamine + H2O + UTP => ADP + CTP + L-Glutamate + 2 H+ + Phosphate in the cytosol. CTP synthase (glutamine) (EC 6.3.4.2), encoded by WP_028578436.1.
- (S)-Dihydroorotate + Menaquinone 8 => Menaquinol 8 + Orotate in the cytosol. Dihydroorotic acid (menaquinone-8), encoded by WP_028577851.1 and WP_028577852.1.
- Orotidine 5'-phosphate + Diphosphate <=> Orotate + 5-Phospho-alpha-D-ribose 1-diphosphate in the cytosol. Orotate phosphoribosyltransferase (EC 2.4.2.10), encoded by WP_028576355.1.
- L-Glutamine + H2O + 5-Phospho-alpha-D-ribose 1-diphosphate => L-Glutamate + Diphosphate + 5-Phospho-beta-D-ribosylamine in the cytosol. Glutamine phosphoribosyldiphosphate amidotransferase (EC 2.4.2.14), encoded by WP_028576426.1.
- ATP + Glycine + 5-Phospho-beta-D-ribosylamine <=> ADP + N1-(5-Phospho-D-ribosyl)glycinamide + H+ + Phosphate in the cytosol. Phosphoribosylglycinamide synthase (EC 6.3.4.13), encoded by WP_028577994.1.
- ATP + Formate + N1-(5-Phospho-D-ribosyl)glycinamide => ADP + N2-Formyl-N1-(5-phospho-D-ribosyl)glycinamide + H+ + Phosphate in the cytosol. GAR transformylase-T (EC 2.1.2.-), encoded by WP_028575944.1.
- H2O + IMP + NAD+ => H+ + NADH + Xanthosine 5'-phosphate in the cytosol. IMP dehydrogenase (EC 1.1.1.205), encoded by WP_028576463.1.
- ATP + Ammonium + Xanthosine 5'-phosphate => AMP + GMP + 2 H+ + Diphosphate in the cytosol. GMP synthase (EC 6.3.5.2), encoded by WP_028576462.1.
- ATP + L-Glutamine + H2O + Xanthosine 5'-phosphate => AMP + L-Glutamate + GMP + 2 H+ + Diphosphate in the cytosol. GMP synthase (EC 6.3.5.2), encoded by WP_028576462.1.
- H+ + Orotidine 5'-phosphate => CO2 + UMP in the cytosol. Orotidine-5'-phosphate decarboxylase (EC 4.1.1.23), encoded by WP_028576871.1.
- 5-amino-1-(5-phospho-D-ribosyl)imidazole-4-carboxylate + L-Aspartate + ATP => (S)-2-[5-Amino-1-(5-phospho-D-ribosyl)imidazole-4-carboxamido]succinate + ADP + H+ + Phosphate in the cytosol. Phosphoribosylaminoimidazolesuccinocarboxamide synthase (EC 6.3.2.6), encoded by WP_028577013.1.

Subsystem: Purine and Pyrimidine Biosynthesis